Pathway: O-Antigen nucleotide sugar biosynthesis - Methylacidimicrobium sp. AP8
KEGG pathway meap00541
Organism: Methylacidimicrobium sp. AP8 (Prokaryotes > Bacteria > Verrucomicrobiota > Methylacidimicrobium)
The steps and any description are KEGG's general ones. This genome's genes are matched to them by orthology.
Class: Metabolism > Glycan biosynthesis and metabolism

dTDP-L-Rha biosynthesis, Glc-1P => dTDP-L-Rha (module M00793, partly present):
1) D-Glucose 1-phosphate => dTDP-glucose. dTTP + D-Glucose 1-phosphate <=> Diphosphate + dTDP-glucose (R02328, EC 2.7.7.24). Catalysed by glucose-1-phosphate thymidylyltransferase: MTHMO_2234, rffH (MTHMO_0042).
2) dTDP-glucose => dTDP-4-oxo-6-deoxy-D-glucose. dTDP-glucose <=> dTDP-4-oxo-6-deoxy-D-glucose + H2O (R06513, EC 4.2.1.46). Catalysed by dTDP-glucose 4,6-dehydratase: MTHMO_1773, rffG (MTHMO_0041).
3) dTDP-4-oxo-6-deoxy-D-glucose => dTDP-4-dehydro-beta-L-rhamnose. Reaction R06514. No gene is listed for this step.
4) dTDP-4-dehydro-beta-L-rhamnose => dTDP-L-rhamnose. Reaction R02777. No gene is listed for this step.

Further reactions:
* UDP-glucose => UDP-glucuronate. UDP-glucose + H2O + 2 NAD+ <=> UDP-glucuronate + 2 NADH + 2 H+ (R00286, EC 1.1.1.22). Catalysed by UDPglucose 6-dehydrogenase: tuaD (MTHMO_0019).
* GDP-4-dehydro-6-deoxy-D-mannose => GDP-4-amino-4,6-dideoxy-alpha-D-mannose. GDP-4-amino-4,6-dideoxy-alpha-D-mannose + 2-Oxoglutarate <=> GDP-4-dehydro-6-deoxy-D-mannose + L-Glutamate (R10460, EC 2.6.1.102). Catalysed by perosamine synthetase: MTHMO_1052.
* D-Mannose 1-phosphate <=> GDP-mannose. GTP + D-Mannose 1-phosphate <=> Diphosphate + GDP-mannose (R00885, EC 2.7.7.13). Catalysed by mannose-1-phosphate guanylyltransferase / mannose-6-phosphate isomerase: xanB (MTHMO_0432).
* N-Acetyl-alpha-D-glucosamine 1-phosphate => UDP-N-acetyl-alpha-D-glucosamine. UTP + N-Acetyl-alpha-D-glucosamine 1-phosphate <=> Diphosphate + UDP-N-acetyl-alpha-D-glucosamine (R00416, EC 2.7.7.23). Catalysed by bifunctional UDP-N-acetylglucosamine pyrophosphorylase / glucosamine-1-phosphate N-acetyltransferase: MTHMO_0596.

Other genes on the map:
* galE (MTHMO_0344): UDP-glucose 4-epimerase [K01784; EC 5.1.3.2]
* capI (MTHMO_1918): Protein CapI [K08679; EC 5.1.3.6]

Modules complete in this genome:
* ADP-LDmanHep biosynthesis, sedoheptulose-7P => ADP-LDmanHep (M00064)
